# Fructose and mannose metabolism - Niveispirillum cyanobacteriorum
KEGG pathway ncb00051
Organism: Niveispirillum cyanobacteriorum (Prokaryotes > Bacteria > Alphaproteobacteria > Niveispirillum)
Genes are placed on KEGG's reference pathway by orthology. The organism may not use every step.
Class: Metabolism > Carbohydrate metabolism

GDP-Man biosynthesis, Fru-6P => GDP-Man (module M01000, complete in this genome)
1. D-Fructose 6-phosphate <=> D-Mannose 6-phosphate. D-Mannose 6-phosphate <=> D-Fructose 6-phosphate (R00772, EC 5.3.1.8). Catalysed by mannose-1-phosphate guanylyltransferase / mannose-6-phosphate isomerase: C0V82_15660, C0V82_24575; mannose-6-phosphate isomerase: C0V82_13090, C0V82_23930.
2. D-Mannose 6-phosphate <=> D-Mannose 1-phosphate (R01818, EC 5.4.2.8). Catalysed by phosphomannomutase: C0V82_08485.
3. D-Mannose 1-phosphate => GDP-mannose. GTP + D-Mannose 1-phosphate <=> Diphosphate + GDP-mannose (R00885, EC 2.7.7.13). Catalysed by mannose-1-phosphate guanylyltransferase / mannose-6-phosphate isomerase: C0V82_15660, C0V82_24575.

GDP-L-Fuc biosynthesis, GDP-Man => GDP-L-Fuc (module M01016, complete in this genome)
1. GDP-mannose => GDP-4-dehydro-6-deoxy-D-mannose. GDP-mannose <=> GDP-4-dehydro-6-deoxy-D-mannose + H2O (R00888, EC 4.2.1.47). Catalysed by GDPmannose 4,6-dehydratase: C0V82_15950, gmd (C0V82_23910).
2. GDP-4-dehydro-6-deoxy-D-mannose => GDP-L-fucose. GDP-L-fucose + NADP+ <=> GDP-4-dehydro-6-deoxy-D-mannose + NADPH + H+ (R05692, EC 1.1.1.271). Catalysed by GDP-L-fucose synthase: C0V82_23905.

Further reactions
  D-Fructose => D-Fructose 6-phosphate. ATP + D-Fructose <=> ADP + D-Fructose 6-phosphate (R00760, EC 2.7.1.4). Catalysed by fructokinase: C0V82_05510, C0V82_13095.
  D-Fructose 6-phosphate => D-Fructose 1,6-bisphosphate. ATP + D-Fructose 6-phosphate <=> ADP + D-Fructose 1,6-bisphosphate (R00756, EC 2.7.1.11). Catalysed by ATP-dependent phosphofructokinase / diphosphate-dependent phosphofructokinase: C0V82_02400.
  D-Fructose 1,6-bisphosphate => D-Fructose 6-phosphate. D-Fructose 1,6-bisphosphate + H2O <=> D-Fructose 6-phosphate + Orthophosphate (R00762, EC 3.1.3.11). Catalysed by fructose-1,6-bisphosphatase II / sedoheptulose-1,7-bisphosphatase: glpX (C0V82_01730).
  D-Fructose 6-phosphate <=> D-Fructose 1,6-bisphosphate. Diphosphate + D-Fructose 6-phosphate <=> Orthophosphate + D-Fructose 1,6-bisphosphate (R00764, EC 2.7.1.90). Catalysed by ATP-dependent phosphofructokinase / diphosphate-dependent phosphofructokinase: C0V82_02400.
  D-Fructose 1,6-bisphosphate <=> D-Glyceraldehyde 3-phosphate. D-Fructose 1,6-bisphosphate <=> Glycerone phosphate + D-Glyceraldehyde 3-phosphate (R01068, EC 4.1.2.13). Catalysed by fructose-bisphosphate aldolase, class I: C0V82_01855.
  D-Glyceraldehyde 3-phosphate <=> Glycerone phosphate (R01015, EC 5.3.1.1). Catalysed by triosephosphate isomerase (TIM): C0V82_02605, C0V82_17500.
  D-Fructose 1-phosphate <=> Glycerone phosphate + D-Glyceraldehyde (R02568, EC 4.1.2.13). Catalysed by fructose-bisphosphate aldolase, class I: C0V82_01855.
  D-Mannose => D-Mannose 6-phosphate. Protein N(pi)-phospho-L-histidine + D-Mannose <=> Protein histidine + D-Mannose 6-phosphate (R02630, EC 2.7.1.191). Catalysed by mannose PTS system EIIA component: C0V82_11635.
  L-Rhamnofuranose => L-Rhamnono-1,4-lactone. L-Rhamnofuranose + NAD+ <=> L-Rhamnono-1,4-lactone + NADH + H+ (R03942, EC 1.1.1.173). Catalysed by L-rhamnose 1-dehydrogenase: C0V82_24320.
  L-Rhamnonate => 2-Dehydro-3-deoxy-L-rhamnonate. L-Rhamnonate <=> 2-Dehydro-3-deoxy-L-rhamnonate + H2O (R03774, EC 4.2.1.90). Catalysed by L-rhamnonate dehydratase: C0V82_24315.
  2-Dehydro-3-deoxy-L-rhamnonate => 2,4-Diketo-3-deoxy-L-fuconate. 2-Dehydro-3-deoxy-L-rhamnonate + NAD+ <=> 2,4-Diketo-3-deoxy-L-fuconate + NADH + H+ (R11339, EC 1.1.1.401). Catalysed by 2-dehydro-3-deoxy-L-rhamnonate dehydrogenase (NAD+): C0V82_17100, C0V82_24305.
  2,4-Diketo-3-deoxy-L-fuconate => (S)-Lactate. 2,4-Diketo-3-deoxy-L-fuconate + H2O <=> (S)-Lactate + Pyruvate (R10691, EC 3.7.1.26). Catalysed by 2,4-didehydro-3-deoxy-L-rhamnonate hydrolase: C0V82_19665, C0V82_24310.
  D-Allose 6-phosphate <=> D-Allulose 6-phosphate (R09030, EC 5.3.1.6). Catalysed by ribose 5-phosphate isomerase B: rpiB (C0V82_23545).
  L-Fucose => L-Fucono-1,5-lactone. L-Fucose + NAD+ <=> L-Fucono-1,5-lactone + NADH + H+ (R08926, EC 1.1.1.122). Catalysed by D-threo-aldose 1-dehydrogenase: C0V82_18750, C0V82_19640.
  L-Fucono-1,5-lactone => L-Fuconate. L-Fucono-1,5-lactone + H2O <=> L-Fuconate (R10689, EC 3.1.1.120). Catalysed by L-fucono-1,5-lactonase: C0V82_19645.
  2-Dehydro-3-deoxy-L-fuconate => 2,4-Diketo-3-deoxy-L-fuconate. 2-Dehydro-3-deoxy-L-fuconate + NAD+ <=> 2,4-Diketo-3-deoxy-L-fuconate + NADH + H+ (R10690, EC 1.1.1.434). Catalysed by 2-dehydro-3-deoxy-L-fuconate 4-dehydrogenase: C0V82_19660.
  L-Rhamnose => L-Rhamnono-1,4-lactone. L-Rhamnose + NADP+ <=> L-Rhamnono-1,4-lactone + NADPH + H+ (R10788, EC 1.1.1.377, 1.1.1.378). Catalysed by L-rhamnose 1-dehydrogenase: C0V82_24320.
  L-Rhamnose => L-Rhamnono-1,4-lactone. L-Rhamnose + NAD+ <=> L-Rhamnono-1,4-lactone + NADH + H+ (R10995, EC 1.1.1.378). Catalysed by L-rhamnose 1-dehydrogenase: C0V82_24320.

Modules complete in this genome
  GDP-L-Fuc biosynthesis, GDP-Man => GDP-L-Fuc (M01016)
  GDP-Man biosynthesis, Fru-6P => GDP-Man (M01000)
